L-lysine biosynthesis via AAA pathway in Flavobacterium cucumis

Class: Amino-acid biosynthesis. Proteins placed by automatic annotation (unreviewed entries).

Sub-pathway: L-lysine from L-alpha-aminoadipate (fungal route)
Step 3 of 3: saccharopine dehydrogenase (NAD(+), L-lysine-forming) (EC 1.5.1.7). Genes: SAMN05443547_2381 (A0A1M7ZYP6)
  L-saccharopine + NAD(+) + H2O = L-lysine + 2-oxoglutarate + NADH + H(+) [RHEA:12440]
